# Propanoate metabolism - Flavobacterium oreochromis
KEGG pathway foe00640
Organism: Flavobacterium oreochromis (Prokaryotes > Bacteria > Bacteroidota > Flavobacterium)
Genes are placed on KEGG's reference pathway by orthology. The organism may not use every step.
Class: Metabolism > Carbohydrate metabolism

[Reactions]
- (S)-Methylmalonyl-CoA <=> (R)-Methylmalonyl-CoA. (R)-Methylmalonyl-CoA <=> (S)-Methylmalonyl-CoA (R02765, EC 5.1.99.1). Catalysed by methylmalonyl-CoA/ethylmalonyl-CoA epimerase: mce (JJC03_03175).
- Thiamin diphosphate + 2-Oxobutanoate => 2-(alpha-Hydroxypropyl)thiamine diphosphate. 2-Oxobutanoate + Thiamin diphosphate <=> 2-(alpha-Hydroxypropyl)thiamine diphosphate + CO2 (R10996, EC 1.2.4.4). Catalysed by 2-oxoisovalerate dehydrogenase E1 component: JJC03_14970.
- 2-(alpha-Hydroxypropyl)thiamine diphosphate + Enzyme N6-(lipoyl)lysine <=> Enzyme N6-(S-propyldihydrolipoyl)lysine + Thiamin diphosphate (R10997, EC 1.2.4.4). Catalysed by 2-oxoisovalerate dehydrogenase E1 component: JJC03_14970.
- Enzyme N6-(dihydrolipoyl)lysine => Enzyme N6-(lipoyl)lysine. Enzyme N6-(dihydrolipoyl)lysine + NAD+ <=> Enzyme N6-(lipoyl)lysine + NADH + H+ (R07618, EC 1.8.1.4). Catalysed by dihydrolipoyl dehydrogenase: lpdA (JJC03_16480).
- Acetyl-CoA => Malonyl-CoA. ATP + Acetyl-CoA + HCO3- <=> ADP + Orthophosphate + Malonyl-CoA (R00742, EC 6.4.1.2). Catalysed by acetyl-CoA carboxylase, biotin carboxylase subunit: accC (JJC03_05915); acetyl-CoA carboxylase carboxyl transferase subunit alpha: JJC03_11625; acetyl-CoA carboxylase carboxyl transferase subunit beta: accD (JJC03_02215); acetyl-CoA carboxylase biotin carboxyl carrier protein: accB (JJC03_05910).
- Succinate <=> Succinyl-CoA. ATP + Succinate + CoA <=> ADP + Orthophosphate + Succinyl-CoA (R00405, EC 6.2.1.5). Catalysed by succinyl-CoA synthetase alpha subunit: sucD (JJC03_11245); succinyl-CoA synthetase beta subunit: sucC (JJC03_14140).
